GPAM
Organism: Homo sapiens

Predicted complexes listed under this subunit:
1. CLU, GPAM [hu.MAP3]
2. CLU, GPAM, TENM3 [hu.MAP3]
3. CLU, ADGRG6, GPAM [hu.MAP3]
4. URGCP, COG4, GPAM [hu.MAP3]
5. MMP10, CLU, ADGRG6, GPAM [hu.MAP3]
6. CLU, LMAN1, ADGRG6, MCFD2, GPAM [hu.MAP3]
7. TOR1B, B4GALT5, CLU, ADGRG6, GPAM [hu.MAP3]
8. TOR1B, B4GALT5, MMP10, CLU, ADGRG6, GPAM [hu.MAP3]